Organism: Brachyspira intermedia PWS/A. Proteins placed by automatic annotation (unreviewed entries).

Other members. Genes: lspA (Bint_2775, G0EQS3)

Pathway: lipoprotein biosynthesis (signal peptide cleavage) (protein modification) in Brachyspira intermedia PWS/A.
